Coenzyme A biosynthesis in Nocardioides jejuensis

Class: Cofactor biosynthesis. Proteins placed by automatic annotation (unreviewed entries).

Sub-pathway: CoA from (R)-pantothenate
Step 1 of 5: pantothenate kinase (EC 2.7.1.33). Genes: coaX (EPD65_15860, A0A4R1BT84), coaA (EPD65_15750, A0A4R1BUW6)
  (R)-pantothenate + ATP = (R)-4'-phosphopantothenate + ADP + H(+) [RHEA:16373]
Step 3 of 5: phosphopantothenoylcysteine decarboxylase (EC 4.1.1.36); phosphopantothenate--cysteine ligase (CTP) (EC 6.3.2.5). Genes: coaBC (EPD65_13325, A0A4R1BWD1)
  N-[(R)-4-phosphopantothenoyl]-L-cysteine + H(+) = (R)-4'-phosphopantetheine + CO2 [RHEA:16793]
  (R)-4'-phosphopantothenate + L-cysteine + CTP = N-[(R)-4-phosphopantothenoyl]-L-cysteine + CMP + diphosphate + H(+) [RHEA:19397]
Step 4 of 5: pantetheine-phosphate adenylyltransferase (EC 2.7.7.3). Genes: coaD (EPD65_13780, A0A4R1BVR1)
  (R)-4'-phosphopantetheine + ATP + H(+) = 3'-dephospho-CoA + diphosphate [RHEA:19801]
Step 5 of 5: dephospho-CoA kinase (EC 2.7.1.24). Genes: coaE (EPD65_02495, A0A4R1CL37)
  3'-dephospho-CoA + ATP = ADP + CoA + H(+) [RHEA:18245]
